Phenylalanine degradation III

Organism: Rosa chinensis
Source: Plant Reactome R-RCH-1119267; GO: L-phenylalanine catabolic process (GO:0006559)

Inferred computationally, by protein orthology, from the curated rice pathway; names of forms and residue numbers follow that pathway's proteins.

Parent pathway: Amino acid catabolism

Steps, following the curated links (steps without a link are placed after those that make their inputs):

(1) Conversion of L-Phe into phenylpyruvate utilizing 2-oxo-glutarate
Reaction: L-Phe + 2OG -> L-Glu + phenylpyruvate
Takes place in: cytosol
Where:
  L-Phe = L-phenylalanine zwitterion
  2OG = 2-oxoglutarate(2-)
  L-Glu = L-glutamate(1-)
  phenylpyruvate = keto-phenylpyruvic acid

(2) Conversion of cytosolic phenylpyruvate into phenylacetaldehyde
Reaction: phenylpyruvate -> CO2 + Phenylacetaldehyde
Takes place in: cytosol
Catalysed by: Homologues of PDC2, phenylpyruvate decarboxylase activity (EC 4.1.1.43)
Where:
  Homologues of PDC2 = any of LOC112167547, LOC112192290, LOC112180095
Follows, from another pathway: aromatic amino acid transferase (in Phenylalanine biosynthesis I)
Followed by: step 3

(3) Conversion of cytosolic phenylacetaldehyde into phenylethanol
Reaction: Phenylacetaldehyde + NADH -> NAD+ + 2-phenylethanol
Takes place in: cytosol
Catalysed by: ADH, alcohol dehydrogenase (NAD+) activity (EC 1.1.1.1)
Where:
  ADH = any of LOC112174501, LOC112172000

Members (5): LOC112167547, LOC112172000, LOC112174501, LOC112180095, LOC112192290